# TGF-beta signaling pathway - Mus musculus (house mouse)
KEGG pathway mmu04350
Organism: Mus musculus (house mouse) (Eukaryotes > Animals > Mammals > Rodents)
Class: Environmental Information Processing > Signal transduction

The transforming growth factor-beta (TGF-beta) family members, which include TGF-betas, activins and bone morphogenetic proteins (BMPs), are structurally related secreted cytokines found in species ranging from worms and insects to mammals. A wide spectrum of cellular functions such as proliferation, apoptosis, differentiation and migration are regulated by TGF-beta family members. TGF-beta family member binds to the Type II receptor and recruits Type I, whereby Type II receptor phosphorylates and activates Type I. The Type I receptor, in turn, phosphorylates receptor-activated Smads ( R-Smads: Smad1, Smad2, Smad3, Smad5, and Smad8). Once phosphorylated, R-Smads associate with the co-mediator Smad, Smad4, and the heteromeric complex then translocates into the nucleus. In the nucleus, Smad complexes activate specific genes through cooperative interactions with other DNA-binding and coactivator (or co-repressor) proteins.

[Interactions and regulation]
Bmp2/Bmp4/Bmp6 activates Acvr1/Bmpr1a/Bmpr1b.
Acvr1/Bmpr1a/Bmpr1b activates Smad1/Smad5/Smad9 by phosphorylation.
Acvr1/Bmpr1a/Bmpr1b binds Acvr2a/Bmpr2 and the complex of Hjv + Neo1.
Inhbb activates Acvr1/Bmpr1a/Bmpr1b.
The complex of Smad4 + Smad1/Smad5/Smad9 induces expression of Hamp2/Hamp.
The complex of Fe3+ + Trf/Inhca activates Tfrc.
Tfrc activates the complex of Tfr2 + Hfe.
The complex of Tfr2 + Hfe binds Hjv.
Fe3+ binds Trf/Inhca.
Neo1 binds Hjv.
Rgma/Rgmb binds Acvr1/Bmpr1a/Bmpr1b.
Smad1/Smad5/Smad9 activates Smad4.
Hfe binds Tfr2.
Grem1/Grem2 inhibits Amh group (Amh, Bmp2, Bmp4, Bmp5, Bmp6, Bmp7, Bmp8a, Bmp8b, Gdf5, Gdf7, Gdf6).
Amh group activates Amhr2/Bmpr2.
Nbl1 inhibits Amh group.
Chrd inhibits Amh group.
Bmp2/Bmp4 activates Acvr1/Bmpr1a/Bmpr1b.
Nog inhibits Amh group.
Bambi inhibits Acvr1/Bmpr1a/Bmpr1b.
The complex of Smad4 + Smad1/Smad5/Smad9 induces expression of Id1 group (Id1, Id2, Id3, Id4).
Mapk1/Mapk3 inhibits Smad1/Smad5/Smad9 and Smad2/Smad3.
Smad2/Smad3 activates Smad4.
Tmem53 inhibits Smad1/Smad5/Smad9.
Lemd3 inhibits Smad1/Smad5/Smad9 and Smad2/Smad3.
Thbs1 inhibits Ltbp1.
Ltbp1 inhibits Tgfb1/Tgfb2/Tgfb3.
Tgfb1/Tgfb2/Tgfb3 activates Tgfbr2.
Tgfbr2 activates Rhoa/4930544G11Rik and Ppp2ca group (Ppp2ca, Ppp2cb, Ppp2r1a, Ppp2r1b).
Ppp2ca group activates Rps6kb2/Rps6kb1 by dephosphorylation.
Rhoa/4930544G11Rik activates Rock1.
Dcn inhibits Tgfb1/Tgfb2/Tgfb3.
Ifng indirectly activates Smad6/Smad7.
Smad6/Smad7 inhibits Smad2/Smad3 and Smad1/Smad5/Smad9.
Smad6/Smad7 binds Smurf2/Smurf1.
Smurf2/Smurf1 inhibits the complex of Tgfbr2 + Tgfbr1.
Tnf indirectly activates Smad6/Smad7.
Bambi inhibits Tgfbr1.
Tgfbr1 activates Smad2/Smad3 by phosphorylation.
Zfyve16/Zfyve9 dissociates from Smad2/Smad3.
The complex of Smad4 + Smad2/Smad3 activates the complex of Tfdp1 + E2f4/E2f5 + Rbl1.
The complex of Tfdp1 + E2f4/E2f5 + Rbl1 represses expression of Myc.
Myc inhibits Cdkn2b.
The complex of Skp1 + Cul1 + Rbx1 inhibits Smad2/Smad3.
Ski binds the complex of Ncor1 + Skil + Hdac2/Hdac1 + Sin3a.
The complex of Ski + Ncor1 + Skil + Hdac2/Hdac1 + Sin3a inhibits Smad4.
Fmod inhibits Tgfb1/Tgfb2/Tgfb3.
Emp3 binds Tgfbr2.
Nrros/Lrrc32 activates Tgfb1/Tgfb2/Tgfb3 by binding.
Tgif1/Tgif2 inhibits Smad2/Smad3.
The complex of Sp1 + Crebbp/Ep300 induces expression of Cdkn2b.
Fst inhibits Inhba group (Inhba, Inhbb, Inhbc, Inhbe).
Inhba group activates Acvr2a/Acvr2b.
Inhba group inhibits Tgfb1/Tgfb2/Tgfb3 and Nodal.
Nodal activates Acvr2a/Acvr2b.
Lefty1/Lefty2 inhibits Tgfb1/Tgfb2/Tgfb3 and Nodal.
Igsf1 inhibits Acvr1/Acvr1b.
Acvr1/Acvr1b activates Smad2/Smad3 by phosphorylation.
Bambi inhibits Acvr1/Acvr1b.
Acvr1b/Acvr1c activates Smad2/Smad3 by phosphorylation.
The complex of Smad4 + Smad2/Smad3 induces expression of Pitx2.

[Genes]
E2f4 (104394): transcription factor E2F4 [K04682]
Amhr2 (110542): anti-Muellerian hormone type-2 receptor precursor [K04672; EC 2.7.11.30]
Acvr1 (11477): activin receptor type-1 precursor [K04675; EC 2.7.11.30]
Acvr1b (11479): activin receptor type-1B precursor [K13567; EC 2.7.11.30]
Acvr2a (11480): activin receptor type-2A precursor [K04670, K13596; EC 2.7.11.30, 2.7.11.30]
Acvr2b (11481): activin receptor type-2B precursor [K13596; EC 2.7.11.30]
Amh (11705): muellerian-inhibiting factor precursor [K04665]
Rhoa (11848): transforming protein RhoA precursor [K04513]
Bmp2 (12156): bone morphogenetic protein 2 preproprotein [K21283]
Bmp4 (12159): bone morphogenetic protein 4 preproprotein [K04662]
Bmp5 (12160): bone morphogenetic protein 5 preproprotein [K04663]
Bmp6 (12161): bone morphogenetic protein 6 preproprotein [K16620]
Bmp7 (12162): bone morphogenetic protein 7 preproprotein [K16621]
Bmp8a (12163): bone morphogenetic protein 8A isoform 2 preproprotein [K16622]
Bmp8b (12164): bone morphogenetic protein 8B preproprotein [K16622]
Bmpr1a (12166): bone morphogenetic protein receptor type-1A precursor [K04673; EC 2.7.11.30]
Bmpr1b (12167): bone morphogenetic protein receptor type-1B isoform a precursor [K13578; EC 2.7.11.30]
Bmpr2 (12168): bone morphogenetic protein receptor type-2 precursor [K04671; EC 2.7.11.30]
Cdkn2b (12579): cyclin-dependent kinase 4 inhibitor B [K04685]
Chrd (12667): chordin isoform 1 precursor [K04657]
Crebbp (12914): histone lysine acetyltransferase CREBBP [K04498; EC 2.3.1.48]
Dcn (13179): decorin preproprotein [K04660]
E2f5 (13559): transcription factor E2F5 [K04682]
Lefty1 (13590): left-right determination factor 1 preproprotein [K04668]
Emp3 (13732): epithelial membrane protein 3 [K26257]
Fbn1 (14118): fibrillin-1 preproprotein [K06825]
Fmod (14264): fibromodulin precursor [K08121]
Fst (14313): follistatin isoform FST315 precursor [K04661]
Gdf5 (14563): growth/differentiation factor 5 preproprotein [K04664]
Hdac2 (15182): histone deacetylase 2 [K06067; EC 3.5.1.98]
Hfe (15216): hereditary hemochromatosis protein homolog isoform a precursor [K26535]
Id1 (15901): DNA-binding protein inhibitor ID-1 isoform 1 [K04680]
Id2 (15902): DNA-binding protein inhibitor ID-2 [K04680, K17693]
Id3 (15903): DNA-binding protein inhibitor ID-3 [K17694]
Id4 (15904): DNA-binding protein inhibitor ID-4 [K17695]
Ifng (15978): interferon gamma precursor [K04687]
Inhba (16323): inhibin beta A chain preproprotein [K04667]
Inhbb (16324): inhibin beta B chain preproprotein [K22687]
Inhbc (16325): inhibin beta C chain preproprotein [K22688]
Inhbe (16326): inhibin beta E chain preproprotein [K22689]
Smad1 (17125): mothers against decapentaplegic homolog 1 [K04676]
Smad2 (17126): mothers against decapentaplegic homolog 2 isoform 1 [K04500]
Smad3 (17127): mothers against decapentaplegic homolog 3 [K04500, K23605]
Smad4 (17128): mothers against decapentaplegic homolog 4 isoform 1 [K04501]
Smad5 (17129): mothers against decapentaplegic homolog 5 [K16790]
Smad6 (17130): mothers against decapentaplegic homolog 6 [K04677]
Smad7 (17131): mothers against decapentaplegic homolog 7 [K19631]
Myc (17869): myc proto-oncogene protein isoform a [K04377]
Nbl1 (17965): neuroblastoma suppressor of tumorigenicity 1 precursor [K19558]
Neo1 (18007): neogenin isoform 1 precursor [K06766]
Nodal (18119): nodal preproprotein [K04666]
Nog (18121): noggin precursor [K04658]
Pitx2 (18741): pituitary homeobox 2 isoform b [K04686]
Ppp2ca (19052): serine/threonine-protein phosphatase 2A catalytic subunit alpha isoform [K04382; EC 3.1.3.16]
Ppp2cb (19053): serine/threonine-protein phosphatase 2A catalytic subunit beta isoform isoform 1 [K04382; EC 3.1.3.16]
Rbl1 (19650): retinoblastoma-like protein 1 isoform 1 [K04681]
Rock1 (19877): rho-associated protein kinase 1 [K04514; EC 2.7.11.39]
Ncor1 (20185): nuclear receptor corepressor 1 isoform 1 [K04650]
Sin3a (20466): paired amphipathic helix protein Sin3a isoform 1 [K11644]
Ski (20481): ski oncogene isoform 2 [K26503]
Skil (20482): ski-like protein isoform a [K18499]
Sp1 (20683): transcription factor Sp1 [K04684]
Thsd4 (207596): thrombospondin type-1 domain-containing protein 4 isoform a precursor [K23377]
Igsf1 (209268): immunoglobulin superfamily member 1 isoform long precursor [K26168]
Skp1 (21402): S-phase kinase-associated protein 1 [K03094]
Tfdp1 (21781): transcription factor Dp-1 isoform 1 [K04683]
Tgfb1 (21803): transforming growth factor beta-1 proprotein preproprotein [K13375]
Tgfb2 (21808): transforming growth factor beta-2 proprotein isoform 1 preproprotein [K13376]
Tgfb3 (21809): transforming growth factor beta-3 proprotein precursor [K13377]
Tgfbr1 (21812): TGF-beta receptor type-1 isoform 1 precursor [K04674; EC 2.7.11.30]
Tgfbr2 (21813): TGF-beta receptor type-2 isoform 2 precursor [K04388; EC 2.7.11.30]
Tgif1 (21815): homeobox protein TGIF1 isoform b [K19383]
Thbs1 (21825): thrombospondin-1 isoform 2 precursor [K16857]
Zfyve16 (218441): zinc finger FYVE domain-containing protein 16 [K04679]
Tnf (21926): tumor necrosis factor isoform 1 [K03156]
Trf (22041): serotransferrin precursor [K14736]
Tfrc (22042): transferrin receptor protein 1 [K06503]
Nrros (224109): transforming growth factor beta activator LRRC33 isoform 2 precursor [K26317]
Tgif2 (228839): homeobox protein TGIF2 isoform a [K19553]
Zfyve9 (230597): zinc finger FYVE domain-containing protein 9 isoform 1 [K04679]
Gdf7 (238057): growth/differentiation factor 7 isoform 1 preproprotein [K20013]
Grem1 (23892): gremlin-1 precursor [K23318]
Grem2 (23893): gremlin-2 precursor [K23318]
Gdf6 (242316): growth/differentiation factor 6 preproprotein [K20012]
Rgma (244058): repulsive guidance molecule A precursor [K23096]
Mapk1 (26413): mitogen-activated protein kinase 1 [K04371; EC 2.7.11.24]
Mapk3 (26417): mitogen-activated protein kinase 3 [K04371; EC 2.7.11.24]
Ltbp1 (268977): latent-transforming growth factor beta-binding protein 1 isoform LTBP-1L precursor [K19559]
Acvr1c (269275): activin receptor type-1C isoform 1 precursor [K13568; EC 2.7.11.30]
Cul1 (26965): cullin-1 [K03347]
Lefty2 (320202): left-right determination factor 2 preproprotein [K04668]
Ep300 (328572): histone acetyltransferase p300 [K04498; EC 2.3.1.48]
Lemd3 (380664): inner nuclear membrane protein Man1 [K19410]
Hdac1 (433759): histone deacetylase 1 [K06067; EC 3.5.1.98]
Lrrc32 (434215): transforming growth factor beta activator LRRC32 precursor [K26316]
Tfr2 (50765): transferrin receptor protein 2 [K23910]
Ppp2r1a (51792): serine/threonine-protein phosphatase 2A 65 kDa regulatory subunit A alpha isoform [K03456]
Smad9 (55994): mothers against decapentaplegic homolog 9 [K16791]
Rbx1 (56438): E3 ubiquitin-protein ligase RBX1 [K03868; EC 2.3.2.32]
Rps6kb2 (58988): ribosomal protein S6 kinase beta-2 [K04688; EC 2.7.11.1]
Smurf2 (66313): E3 ubiquitin-protein ligase SMURF2 isoform 1 [K04678; EC 2.3.2.26]
Hamp2 (66438): hepcidin-2 preproprotein [K23106]
4930544G11Rik (67653): ras homolog gene family, member A-like [K04513]
Bambi (68010): BMP and activin membrane-bound inhibitor homolog precursor [K10162]
Tmem53 (68777): transmembrane protein 53 isoform b [K28359]
Rgmb (68799): repulsive guidance molecule B isoform 2 precursor [K06847]
Hjv (69585): hemojuvelin precursor [K23100]
Inhca (71775): inhibitor of carbonic anhydrase precursor [K14736]
Rps6kb1 (72508): ribosomal protein S6 kinase beta-1 isoform 1 [K04688; EC 2.7.11.1]
Ppp2r1b (73699): serine/threonine-protein phosphatase 2A 65 kDa regulatory subunit A beta isoform isoform b [K03456]
Smurf1 (75788): E3 ubiquitin-protein ligase SMURF1 isoform 1 [K04678; EC 2.3.2.26]
Hamp (84506): hepcidin preproprotein [K23106]

[Compounds on the reference map, across all species]
Fe3+

[Related pathways]
MAPK signaling pathway; Cell cycle; Ubiquitin mediated proteolysis; Apoptosis

[References]
Shi Y and Massague J. Mechanisms of TGF-beta signaling from cell membrane to the nucleus. Cell 113:685-700 (2003) doi:10.1016/S0092-8674(03)00432-X
Derynck R and Zhang YE. Smad-dependent and Smad-independent pathways in TGF-beta family signalling. Nature 425:577-84 (2003) doi:10.1038/nature02006
Massague J. How cells read TGF-beta signals. Nat Rev Mol Cell Biol 1:169-78 (2000) doi:10.1038/35043051
Siegel PM and Massague J. Cytostatic and apoptotic actions of TGF-beta in homeostasis and cancer. Nat Rev Cancer 3:807-21 (2003) doi:10.1038/nrc1208
Shimasaki S et al. The bone morphogenetic protein system in mammalian reproduction. Endocr Rev 25:72-101 (2004) doi:10.1210/er.2003-0007
De Robertis EM et al. The establishment of Spemann's organizer and patterning of the vertebrate embryo. Nat Rev Genet 1:171-81 (2000) doi:10.1038/35042039
Gumienny TL and Padgett RW. The other side of TGF-beta superfamily signal regulation: thinking outside the cell. Trends Endocrinol Metab 13:295-9 (2002) doi:10.1016/S1043-2760(02)00615-X
Hamada H et al. Establishment of vertebrate left-right asymmetry. Nat Rev Genet 3:103-13 (2002) doi:10.1038/nrg732
Chang H et al. Genetic analysis of the mammalian transforming growth factor-beta superfamily. Endocr Rev 23:787-823 (2002) doi:10.1210/er.2002-0003
Morita K et al. Regulation of body length and male tail ray pattern formation of Caenorhabditis elegans by a member of TGF-beta family. Development 126:1337-47 (1999)
Krishna S et al. Specificity of TGFbeta signaling is conferred by distinct type I receptors and their associated SMAD proteins in Caenorhabditis elegans. Development 126:251-60 (1999) PMID:9847239
Chen Y et al. ALK4 functions as a receptor for multiple TGF beta-related ligands to regulate left-right axis determination and mesoderm induction in Xenopus. Dev Biol 268:280-94 (2004) doi:10.1016/j.ydbio.2003.12.035
Onichtchouk D et al. Silencing of TGF-beta signalling by the pseudoreceptor BAMBI. Nature 401:480-5 (1999) doi:10.1038/46794
Yan X et al. Human BAMBI cooperates with Smad7 to inhibit transforming growth factor-beta signaling. J Biol Chem 284:30097-104 (2009) doi:10.1074/jbc.M109.049304
Hildebrand A et al. Interaction of the small interstitial proteoglycans biglycan, decorin and fibromodulin with transforming growth factor beta. Biochem J 302 ( Pt 2):527-34 (1994) PMID:8093006
Soo C et al. Differential expression of fibromodulin, a transforming growth factor-beta modulator, in fetal skin development and scarless repair. Am J Pathol 157:423-33 (2000) doi:10.1016/s0002-9440(10)64555-5
Anderson GJ and Frazer DM. Iron metabolism meets signal transduction. Nat Genet 38:503-4 (2006) doi:10.1038/ng0506-503
Canali S et al. Activin B Induces Noncanonical SMAD1/5/8 Signaling via BMP Type I Receptors in Hepatocytes: Evidence for a Role in Hepcidin Induction by Inflammation in Male Mice. Endocrinology 157:1146-62 (2016) doi:10.1210/en.2015-1747
Ganz T and Nemeth E. Iron homeostasis in host defence and inflammation. Nat Rev Immunol 15:500-10 (2015) doi:10.1038/nri3863
Babitt JL et al. Repulsive guidance molecule (RGMa), a DRAGON homologue, is a bone morphogenetic protein co-receptor. J Biol Chem 280:29820-7 (2005) doi:10.1074/jbc.M503511200
Samad TA et al. DRAGON, a bone morphogenetic protein co-receptor. J Biol Chem 280:14122-9 (2005) doi:10.1074/jbc.M410034200
Vogt AS et al. On Iron Metabolism and Its Regulation. Int J Mol Sci 22:ijms22094591 (2021) doi:10.3390/ijms22094591
Ikushima H and Miyazono K. TGFbeta signalling: a complex web in cancer progression. Nat Rev Cancer 10:415-24 (2010) doi:10.1038/nrc2853
Wu M et al. The roles and regulatory mechanisms of TGF-beta and BMP signaling in bone and cartilage development, homeostasis and disease. Cell Res 34:101-123 (2024) doi:10.1038/s41422-023-00918-9
